Phytohormone action > salicylic acid > transport > salicylic acid transporter (EDS5)
Digitaria exilis, MapMan bin assignment (PLAZA 5.0)

Identifier: 11.8.4.1
Parent bin: Phytohormone action > salicylic acid > transport

Genes assigned to this bin (2):
- Dexi1A01G0001880
- Dexi1B01G0001840
